EMBL GEMs Oceanobacillus rekensis PT 11: Nucleotide Metabolism
Organism: Oceanobacillus rekensis PT 11
3 reactions and 3 genes.
The model file names no subsystems; reactions are grouped by the subsystem or pathway that their identifiers have in BiGG, VMH, KEGG or MetaCyc, so a group may be only a fragment of its pathway.

1. Adenylate kinase (Inorganic triphosphate), EC 2.7.4.3
   AMP + Inorganic triphosphate ⇌ ADP + Diphosphate  (cytosol)
   Genes: WP_087975061.1

2. CMP deaminase, EC 3.5.4.12
   CMP + H+ + H2O → Ammonium + UMP  (cytosol)
   Genes: WP_087971734.1

3. CTP synthase  NH3, EC 6.3.4.2
   ATP + Ammonium + UTP → ADP + CTP + 2 H+ + Phosphate  (cytosol)
   Genes: WP_087973653.1

Genes: WP_087975061.1, WP_087971734.1, WP_087973653.1